Thyroid cancer - Neogale vison (American mink)
KEGG pathway nvs05216
Organism: Neogale vison (American mink) (Eukaryotes > Animals > Mammals > Carnivora)
Genes are placed on KEGG's reference pathway by orthology. The organism may not use every step.
Class: Human Diseases > Cancer: specific types

Interactions and regulation (reference wiring, genes placed by orthology)
  RET/CCDC6/NCOA4 acts indirectly on HRAS group (HRAS, KRAS, NRAS, 122899136 [NRAS]).
  HRAS group activates BRAF.
  BRAF activates MAP2K1/MAP2K2 by phosphorylation.
  MAP2K1/MAP2K2 activates MAPK3/MAPK1 by phosphorylation.
  NTRK1 group (NTRK1, TPM3, TPR, TFG, 122892371 [TFG]) acts indirectly on HRAS group.
  PPARG/PAX8 binds RXRA/RXRB/RXRG.
  TP53 has lost its interaction with CDKN1A, GADD45A/GADD45B/GADD45G, BAX, BAK1, DDB2 and POLK.
  CTNNB1 dissociates from CDH1/122914642 [CDH1].
  CTNNB1 activates TCF7 group (TCF7, TCF7L1, TCF7L2, LEF1).
  TCF7 group induces expression of MYC and CCND1.

Genes
  CTNNB1 (122908975): catenin beta-1 [K02105]
  BAX (122911843): apoptosis regulator BAX [K02159]
  TCF7 (122891699): transcription factor 7 isoform X1 [K02620]
  HRAS (122913220): GTPase HRas isoform X1 [K02833]
  NTRK1 (122918316): high affinity nerve growth factor receptor [K03176; EC 2.7.10.1]
  POLK (122918459): DNA polymerase kappa [K03511; EC 2.7.7.7]
  BRAF (122905138): serine/threonine-protein kinase B-raf isoform X1 [K04365; EC 2.7.11.1]
  MAP2K1 (122892965): dual specificity mitogen-activated protein kinase kinase 1 [K04368; EC 2.7.12.2]
  MAP2K2 (122909871): dual specificity mitogen-activated protein kinase kinase 2 [K04369; EC 2.7.12.2]
  MAPK3 (122895342): mitogen-activated protein kinase 3 [K04371; EC 2.7.11.24]
  MAPK1 (122903200): mitogen-activated protein kinase 1 [K04371; EC 2.7.11.24]
  MYC (122904298): myc proto-oncogene protein [K04377]
  GADD45A (122900071): growth arrest and DNA damage-inducible protein GADD45 alpha [K04402]
  GADD45B (122909911): growth arrest and DNA damage-inducible protein GADD45 beta [K04402]
  GADD45G (122916992): growth arrest and DNA damage-inducible protein GADD45 gamma [K04402]
  TP53 (122906719): cellular tumor antigen p53 [K04451]
  TCF7L1 (122915045): transcription factor 7-like 1 isoform X1 [K04490]
  TCF7L2 (122901120): transcription factor 7-like 2 isoform X1 [K04491]
  LEF1 (122889282): lymphoid enhancer-binding factor 1 isoform X1 [K04492]
  CCND1 (122913270): G1/S-specific cyclin-D1 [K04503]
  RET (122899273): proto-oncogene tyrosine-protein kinase receptor Ret [K05126; EC 2.7.10.1]
  CDH1 (122911306): cadherin-1 [K05689]
  122914642: cadherin-1-like [K05689]
  CDKN1A (122907321): cyclin-dependent kinase inhibitor 1 [K06625]
  KRAS (122892446): GTPase KRas isoform X1 [K07827]
  122899136: LOW QUALITY PROTEIN: GTPase NRas-like [K07828]
  NRAS (122900359): GTPase NRas [K07828]
  RXRA (122917108): retinoic acid receptor RXR-alpha isoform X1 [K08524]
  RXRB (122910933): retinoic acid receptor RXR-beta isoform X1 [K08525]
  RXRG (122918089): retinoic acid receptor RXR-gamma isoform X1 [K08526]
  PPARG (122909195): peroxisome proliferator-activated receptor gamma isoform X1 [K08530]
  CCDC6 (122900694): coiled-coil domain-containing protein 6 [K09288]
  NCOA4 (122900876): nuclear receptor coactivator 4 [K09289]
  TPM3 (122918227): tropomyosin 3 [K09290]
  TPR (122918630): nucleoprotein TPR isoform X1 [K09291]
  122892371: protein TFG [K09292]
  TFG (122908452): protein TFG [K09292]
  PAX8 (122915075): paired box protein Pax-8 isoform X1 [K09293]
  DDB2 (122912895): DNA damage-binding protein 2 [K10140]
  BAK1 (122910577): bcl-2 homologous antagonist/killer [K14021]
